FHOD1: predicted functional interactions
Reactome functional interaction network. Organism: Homo sapiens.

FHOD1 has a predicted functional interaction (classifier score) with ACTG1 (0.91).